# Protein homeostasis > proteolysis > metallopeptidase activities > M48 families

Organism: Oryza sativa ssp. indica
Source: MapMan bin assignment (PLAZA 5.0)

Protein homeostasis > proteolysis > metallopeptidase activities > M48 families > zinc metalloprotease (PGM48) (1):
OsR498G0102771600.01

Protein homeostasis > proteolysis > metallopeptidase activities > M48 families > zinc metalloprotease (STE24) (1):
- OsR498G0204529300.01

Protein homeostasis > proteolysis > metallopeptidase activities > M48 families > zinc metalloprotease (OMA1) (2):
- OsR498G0204723300.01
- OsR498G0204722500.01

Identifier: 19.4.5.5
Parent bin: Protein homeostasis > proteolysis > metallopeptidase activities
Child terms with annotated genes: Protein homeostasis > proteolysis > metallopeptidase activities > M48 families > zinc metalloprotease (PGM48) (1); Protein homeostasis > proteolysis > metallopeptidase activities > M48 families > zinc metalloprotease (STE24) (1); Protein homeostasis > proteolysis > metallopeptidase activities > M48 families > zinc metalloprotease (OMA1) (2)
